A KEGG organism pathway
Organism: Cupriavidus oxalaticus (Prokaryotes > Bacteria > Betaproteobacteria > Cupriavidus)
Genes are placed on KEGG's reference pathway by orthology. The organism may not use every step.

Reaction sequence 1
1) Catechol => cis,cis-Muconate. Catechol + Oxygen <=> cis,cis-Muconate (R00817, EC 1.13.11.1). Catalysed by catechol 1,2-dioxygenase: catA (E0W60_32255), E0W60_19730.
2) cis,cis-Muconate <=> (S)-5-Oxo-2,5-dihydrofuran-2-acetate (R06989, EC 5.5.1.1). Catalysed by muconate cycloisomerase: E0W60_20510, E0W60_36915, E0W60_36580.
3) (S)-5-Oxo-2,5-dihydrofuran-2-acetate <=> 2-Oxo-2,3-dihydrofuran-5-acetate (R06990, EC 5.3.3.4). Catalysed by muconolactone D-isomerase: catC (E0W60_20515), catC (E0W60_35145).
4) 2-Oxo-2,3-dihydrofuran-5-acetate => 3-Oxoadipate. 2-Oxo-2,3-dihydrofuran-5-acetate + H2O <=> 3-Oxoadipate (R02991, EC 3.1.1.24). Catalysed by 3-oxoadipate enol-lactonase: pcaD (E0W60_20520), E0W60_11335; 3-oxoadipate enol-lactonase / 4-carboxymuconolactone decarboxylase: pcaD (E0W60_04925).

Reaction sequence 2
1) Benzene => Phenol. Benzene + Oxygen + NADH + H+ <=> Phenol + NAD+ + H2O (R10042, EC 1.14.13.244). Catalysed by phenol/toluene 2-monooxygenase (NADH) P3/A3: E0W60_07745; phenol/toluene 2-monooxygenase (NADH) P1/A1: E0W60_07735; phenol/toluene 2-monooxygenase (NADH) P2/A2: E0W60_07740; phenol/toluene 2-monooxygenase (NADH) P4/A4: E0W60_07750; phenol/toluene 2-monooxygenase (NADH) P5/A5: E0W60_07755; phenol/toluene 2-monooxygenase (NADH) P0/A0: E0W60_07730.
2) Phenol => Catechol. Phenol + Oxygen + NADH + H+ <=> Catechol + NAD+ + H2O (R10043, EC 1.14.13.244). Catalysed by phenol/toluene 2-monooxygenase (NADH) P3/A3: E0W60_07745; phenol/toluene 2-monooxygenase (NADH) P1/A1: E0W60_07735; phenol/toluene 2-monooxygenase (NADH) P2/A2: E0W60_07740; phenol/toluene 2-monooxygenase (NADH) P4/A4: E0W60_07750; phenol/toluene 2-monooxygenase (NADH) P5/A5: E0W60_07755; phenol/toluene 2-monooxygenase (NADH) P0/A0: E0W60_07730.

Reaction sequence 3 (genes listed for only part of it)
1) Cyclohexane-1-carboxylate => Cyclohexane-1-carbonyl-CoA. Cyclohexane-1-carboxylate + CoA + ATP <=> Cyclohexane-1-carbonyl-CoA + AMP + Diphosphate (R05620, EC 6.2.1.-). Catalysed by cyclohexanecarboxylate-CoA ligase: aliA (E0W60_02400).
2) Cyclohexane-1-carbonyl-CoA => Cyclohex-1-ene-1-carbonyl-CoA. Cyclohexane-1-carbonyl-CoA + Acceptor <=> Cyclohex-1-ene-1-carbonyl-CoA + Reduced acceptor (R05619, EC 1.3.-.-). Catalysed by cyclohexanecarboxyl-CoA dehydrogenase: aliB (E0W60_02405).
3) Cyclohex-1-ene-1-carbonyl-CoA => 2-Hydroxycyclohexane-1-carbonyl-CoA. Reaction R05600. No gene is listed for this step.
4) 2-Hydroxycyclohexane-1-carbonyl-CoA => 2-Oxocyclohexane-1-carbonyl-CoA. 2-Hydroxycyclohexane-1-carbonyl-CoA + NAD+ <=> 2-Oxocyclohexane-1-carbonyl-CoA + NADH + H+ (R05582, EC 1.1.1.-). Catalysed by 2-hydroxycyclohexanecarboxyl-CoA dehydrogenase: badH (E0W60_02415).
5) 2-Oxocyclohexane-1-carbonyl-CoA => Pimeloyl-CoA. 2-Oxocyclohexane-1-carbonyl-CoA + H2O <=> Pimeloyl-CoA (R05592, EC 3.1.2.-). Catalysed by 2-ketocyclohexanecarboxyl-CoA hydrolase: badI (E0W60_02410).

Further reactions
Catechol => 2-Hydroxymuconate semialdehyde. Catechol + Oxygen <=> 2-Hydroxymuconate semialdehyde (R00816, EC 1.13.11.2). Catalysed by catechol 2,3-dioxygenase: E0W60_07765.
2-Hydroxy-2,4-pentadienoate => 4-Hydroxy-2-oxopentanoate. 2-Hydroxy-2,4-pentadienoate + H2O <=> 4-Hydroxy-2-oxopentanoate (R02601, EC 4.2.1.80). Catalysed by 2-keto-4-pentenoate hydratase: E0W60_09985, mhpD (E0W60_07665), mhpD (E0W60_03765); 2-oxopent-4-enoate/cis-2-oxohex-4-enoate hydratase: dmpE (E0W60_07775), dmpE (E0W60_08025).
4-Hydroxy-2-oxopentanoate => Acetaldehyde + Pyruvate. Acetaldehyde + Pyruvate <=> 4-Hydroxy-2-oxopentanoate (R00750, EC 4.1.3.39). Catalysed by 4-hydroxy 2-oxovalerate aldolase: dmpG (E0W60_07650), dmpG (E0W60_07795), dmpG (E0W60_03755); 4-hydroxy-2-oxovalerate/4-hydroxy-2-oxohexanoate aldolase: dmpG (E0W60_08015).
Acetaldehyde <=> Acetyl-CoA. Acetaldehyde + CoA + NAD+ <=> Acetyl-CoA + NADH + H+ (R00228, EC 1.2.1.10). Catalysed by acetaldehyde dehydrogenase: E0W60_07655, E0W60_07790, E0W60_03760; acetaldehyde/propanal dehydrogenase: E0W60_08020.
2-Hydroxymuconate semialdehyde => 2-Hydroxymuconate. 2-Hydroxymuconate semialdehyde + NAD+ + H2O <=> 2-Hydroxymuconate + NADH + H+ (R02762, EC 1.2.1.85). Catalysed by aminomuconate-semialdehyde/2-hydroxymuconate-6-semialdehyde dehydrogenase: E0W60_07770, E0W60_03770.
2-Hydroxymuconate <=> gamma-Oxalocrotonate (R03966, EC 5.3.2.6). Catalysed by 4-oxalocrotonate tautomerase: E0W60_07785, E0W60_25000, E0W60_23035.
gamma-Oxalocrotonate => 2-Hydroxy-2,4-pentadienoate. gamma-Oxalocrotonate <=> 2-Hydroxy-2,4-pentadienoate + CO2 (R02602, EC 4.1.1.77). Catalysed by 2-oxo-3-hexenedioate decarboxylase: dmpH (E0W60_07780), E0W60_03750.
Benzene-1,2,4-triol => 3-Hydroxy-cis,cis-muconate. Benzene-1,2,4-triol + Oxygen <=> 3-Hydroxy-cis,cis-muconate (R04061, EC 1.13.11.37). Catalysed by hydroxyquinol 1,2-dioxygenase: E0W60_02735, E0W60_29385.
2-Maleylacetate => 3-Oxoadipate. 3-Oxoadipate + NAD+ <=> 2-Maleylacetate + NADH + H+ (R02988, EC 1.3.1.32). Catalysed by maleylacetate reductase: E0W60_34870, E0W60_34975, E0W60_35110, E0W60_36905, E0W60_36565, E0W60_29375, E0W60_36465, E0W60_32285.
3-Oxoadipate => 3-Oxoadipyl-CoA. Succinyl-CoA + 3-Oxoadipate <=> Succinate + 3-Oxoadipyl-CoA (R02990, EC 2.8.3.6). Catalysed by 3-oxoadipate CoA-transferase, alpha subunit: E0W60_06945; 3-oxoadipate CoA-transferase, beta subunit: E0W60_06950.
3-Oxoadipyl-CoA => Succinyl-CoA + Acetyl-CoA. Succinyl-CoA + Acetyl-CoA <=> CoA + 3-Oxoadipyl-CoA (R00829, EC 2.3.1.16, 2.3.1.174). Catalysed by acetyl-CoA acyltransferase: E0W60_12895, E0W60_19160; 3-oxoadipyl-CoA thiolase: pcaF (E0W60_06955).
2-Maleylacetate => 3-Oxoadipate. 3-Oxoadipate + NADP+ <=> 2-Maleylacetate + NADPH + H+ (R02989, EC 1.3.1.32). Catalysed by maleylacetate reductase: E0W60_34870, E0W60_34975, E0W60_35110, E0W60_36905, E0W60_36565, E0W60_29375, E0W60_36465, E0W60_32285.
3,4-Dihydroxybenzoate => 3-Carboxy-cis,cis-muconate. 3,4-Dihydroxybenzoate + Oxygen <=> 3-Carboxy-cis,cis-muconate (R01631, EC 1.13.11.3). Catalysed by protocatechuate 3,4-dioxygenase, alpha subunit: pcaG (E0W60_04935); protocatechuate 3,4-dioxygenase, beta subunit: pcaH (E0W60_04940).
3-Carboxy-cis,cis-muconate => 2-Carboxy-2,5-dihydro-5-oxofuran-2-acetate. 2-Carboxy-2,5-dihydro-5-oxofuran-2-acetate <=> 3-Carboxy-cis,cis-muconate (R03307, EC 5.5.1.2). Catalysed by 3-carboxy-cis,cis-muconate cycloisomerase: E0W60_20350, E0W60_04930, pcaB (E0W60_33275).
2-Carboxy-2,5-dihydro-5-oxofuran-2-acetate <=> 2-Oxo-2,3-dihydrofuran-5-acetate. 2-Carboxy-2,5-dihydro-5-oxofuran-2-acetate <=> 2-Oxo-2,3-dihydrofuran-5-acetate + CO2 (R03470, EC 4.1.1.44). Catalysed by 4-carboxymuconolactone decarboxylase: E0W60_31600, E0W60_28360, E0W60_13245; 3-oxoadipate enol-lactonase / 4-carboxymuconolactone decarboxylase: pcaD.
Parapyruvate => Pyruvate. Parapyruvate <=> 2 Pyruvate (R00008, EC 4.1.3.17). Catalysed by 4-hydroxy-4-methyl-2-oxoglutarate aldolase: E0W60_29515, E0W60_02630, E0W60_20400, E0W60_20390, E0W60_34910, E0W60_20395.
4-Hydroxybenzoate <=> 3,4-Dihydroxybenzoate. 4-Hydroxybenzoate + Oxygen + NADPH + H+ <=> 3,4-Dihydroxybenzoate + NADP+ + H2O (R01298, EC 1.14.13.2). Catalysed by p-hydroxybenzoate 3-monooxygenase: pobA (E0W60_04915).
4-Hydroxybenzoyl-CoA => 4-Hydroxybenzoate. 4-Hydroxybenzoyl-CoA + H2O <=> 4-Hydroxybenzoate + CoA (R01301, EC 3.1.2.23). Catalysed by 4-hydroxybenzoyl-CoA thioesterase: E0W60_21730.
Benzoyl-CoA => 2,3-Epoxy-2,3-dihydrobenzoyl-CoA. Benzoyl-CoA + NADPH + H+ + Oxygen <=> 2,3-Epoxy-2,3-dihydrobenzoyl-CoA + NADP+ + H2O (R09555, EC 1.14.13.208). Catalysed by benzoyl-CoA 2,3-epoxidase subunit A: boxA (E0W60_03165), boxA (E0W60_16990); benzoyl-CoA 2,3-epoxidase subunit B: boxB (E0W60_03170), boxB (E0W60_16995).
2,3-Epoxy-2,3-dihydrobenzoyl-CoA => 3,4-Didehydroadipyl-CoA semialdehyde. 2,3-Epoxy-2,3-dihydrobenzoyl-CoA + 2 H2O <=> 3,4-Didehydroadipyl-CoA semialdehyde + Formate (R09556, EC 4.1.2.44). Catalysed by benzoyl-CoA-dihydrodiol lyase: E0W60_03175, E0W60_17000.
3,4-Didehydroadipyl-CoA semialdehyde => 3,4-Didehydroadipyl-CoA. 3,4-Didehydroadipyl-CoA semialdehyde + NADP+ + H2O <=> 3,4-Didehydroadipyl-CoA + NADPH + H+ (R09554, EC 1.2.1.77). Catalysed by 3,4-dehydroadipyl-CoA semialdehyde dehydrogenase: E0W60_03190.
3-Hydroxypimeloyl-CoA => 3-Oxopimeloyl-CoA. 3-Hydroxypimeloyl-CoA + NAD+ <=> 3-Oxopimeloyl-CoA + NADH + H+ (R05305, EC 1.1.1.35). Catalysed by 3-hydroxyacyl-CoA dehydrogenase: E0W60_20480, E0W60_12890, E0W60_00725, E0W60_17440.
3-Oxopimeloyl-CoA => Glutaryl-CoA. 3-Oxopimeloyl-CoA + CoA <=> Glutaryl-CoA + Acetyl-CoA (R05586, EC 2.3.1.16). Catalysed by acetyl-CoA acyltransferase: E0W60_12895, E0W60_19160.
Glutaryl-CoA => Crotonoyl-CoA. Glutaryl-CoA + Electron-transferring flavoprotein <=> Crotonoyl-CoA + Reduced electron-transferring flavoprotein + CO2 (R02488, EC 1.3.8.6). Catalysed by glutaryl-CoA dehydrogenase: E0W60_23305.
Crotonoyl-CoA => (S)-3-Hydroxybutanoyl-CoA. (S)-3-Hydroxybutanoyl-CoA <=> Crotonoyl-CoA + H2O (R03026, EC 4.2.1.17). Catalysed by enoyl-CoA hydratase: E0W60_25590.
(S)-3-Hydroxybutanoyl-CoA => Acetoacetyl-CoA. (S)-3-Hydroxybutanoyl-CoA + NADP+ <=> Acetoacetyl-CoA + NADPH + H+ (R01976, EC 1.1.1.157). Catalysed by 3-hydroxybutyryl-CoA dehydrogenase: E0W60_02580, E0W60_15725, E0W60_28425, E0W60_11990, E0W60_02190.
Acetoacetyl-CoA => Acetyl-CoA. 2 Acetyl-CoA <=> CoA + Acetoacetyl-CoA (R00238, EC 2.3.1.16, 2.3.1.9). Catalysed by acetyl-CoA C-acetyltransferase: E0W60_00925, E0W60_11450, E0W60_07510, E0W60_20420, E0W60_17130, E0W60_17155, E0W60_02585, E0W60_08255, E0W60_08285, E0W60_08725, E0W60_17450, E0W60_19470, E0W60_19505, E0W60_32115, E0W60_31655; acetyl-CoA acyltransferase: E0W60_12895, E0W60_19160.
Benzoate => Benzoyl-CoA. ATP + Benzoate + CoA <=> AMP + Diphosphate + Benzoyl-CoA (R01422, EC 6.2.1.25). Catalysed by benzoate-CoA ligase: E0W60_03195, E0W60_17010.
2,3-Dihydroxybenzoate => Catechol. 2,3-Dihydroxybenzoate <=> Catechol + CO2 (R00821, EC 4.1.1.46). Catalysed by 2,3-dihydroxybenzoate decarboxylase: E0W60_08945.
3-Hydroxybenzoate => 2,5-Dihydroxybenzoate. 3-Hydroxybenzoate + Oxygen + NADH + H+ <=> 2,5-Dihydroxybenzoate + NAD+ + H2O (R02589, EC 1.14.13.24). Catalysed by 3-hydroxybenzoate 6-monooxygenase: E0W60_09680, E0W60_03835.
2-Pyrone-4,6-dicarboxylate => (1E)-4-Oxobut-1-ene-1,2,4-tricarboxylate. 2-Pyrone-4,6-dicarboxylate + H2O <=> (1E)-4-Oxobut-1-ene-1,2,4-tricarboxylate (R04277, EC 3.1.1.57). Catalysed by 2-pyrone-4,6-dicarboxylate lactonase: E0W60_28375.
(1E)-4-Oxobut-1-ene-1,2,4-tricarboxylate => 4-Carboxy-4-hydroxy-2-oxoadipate. 4-Carboxy-4-hydroxy-2-oxoadipate <=> (1E)-4-Oxobut-1-ene-1,2,4-tricarboxylate + H2O (R04478, EC 4.2.1.83). Catalysed by 4-oxalmesaconate hydratase: E0W60_20455.
4-Carboxy-4-hydroxy-2-oxoadipate <=> Oxaloacetate + Pyruvate (R00350, EC 4.1.3.17). Catalysed by 4-hydroxy-4-methyl-2-oxoglutarate aldolase: E0W60_29515, E0W60_02630, E0W60_20400, E0W60_20390, E0W60_34910, E0W60_20395.
3-Sulfocatechol => 2-Hydroxymuconate. 3-Sulfocatechol + Oxygen + H2O <=> 2-Hydroxymuconate + Sulfite (R07795, EC 1.13.11.2). Catalysed by catechol 2,3-dioxygenase: E0W60_07765.
Benzoate => (1R,6S)-1,6-Dihydroxycyclohexa-2,4-diene-1-carboxylate. Benzoate + NADH + H+ + Oxygen <=> (1R,6S)-1,6-Dihydroxycyclohexa-2,4-diene-1-carboxylate + NAD+ (R05621, EC 1.14.12.10). Catalysed by benzoate/toluate 1,2-dioxygenase subunit alpha: E0W60_32250; benzoate/toluate 1,2-dioxygenase subunit beta: benB (E0W60_32245); benzoate/toluate 1,2-dioxygenase reductase component: E0W60_32240.
(1R,6S)-1,6-Dihydroxycyclohexa-2,4-diene-1-carboxylate => Catechol. (1R,6S)-1,6-Dihydroxycyclohexa-2,4-diene-1-carboxylate + NAD+ <=> Catechol + NADH + CO2 + H+ (R00813, EC 1.3.1.25). Catalysed by dihydroxycyclohexadiene carboxylate dehydrogenase: E0W60_20505, E0W60_32235.
Benzoate => (1R,6S)-1,6-Dihydroxycyclohexa-2,4-diene-1-carboxylate. Benzoate + NADPH + H+ + Oxygen <=> (1R,6S)-1,6-Dihydroxycyclohexa-2,4-diene-1-carboxylate + NADP+ (R05622, EC 1.14.12.10). Catalysed by benzoate/toluate 1,2-dioxygenase subunit alpha: E0W60_32250; benzoate/toluate 1,2-dioxygenase subunit beta: benB; benzoate/toluate 1,2-dioxygenase reductase component: E0W60_32240.

The pathway described above: Benzoate degradation - Cupriavidus oxalaticus
KEGG pathway cox00362
Class: Metabolism > Xenobiotics biodegradation and metabolism

Modules complete in this genome
Benzene degradation, benzene => catechol (M00548)
Benzoate degradation, benzoate => catechol / methylbenzoate => methylcatechol (M00551)
Catechol ortho-cleavage, catechol => 3-oxoadipate (M00568)
Catechol meta-cleavage, catechol => acetyl-CoA / 4-methylcatechol => propanoyl-CoA (M00569)
